Organism: Herbiconiux ginsengi. Proteins placed by automatic annotation (unreviewed entries).

Member: glycine hydroxymethyltransferase (EC 2.1.2.1). Genes: glyA (SAMN05216554_0276, A0A1H3JQK8)
  (6R)-5,10-methylene-5,6,7,8-tetrahydrofolate + glycine + H2O = (6S)-5,6,7,8-tetrahydrofolate + L-serine [RHEA:15481]
Member: methylenetetrahydrofolate reductase (NADH) (EC 1.5.1.54); methylenetetrahydrofolate reductase [NAD(P)H] (EC 1.5.1.20). Genes: SAMN05216554_3922 (A0A1H3T3C5)
  (6S)-5-methyl-5,6,7,8-tetrahydrofolate + NAD(+) = (6R)-5,10-methylene-5,6,7,8-tetrahydrofolate + NADH + H(+) [RHEA:19821]
Member: methylenetetrahydrofolate dehydrogenase (NADP(+)) (EC 1.5.1.5); methenyltetrahydrofolate cyclohydrolase (EC 3.5.4.9). Genes: folD (SAMN05216554_0275, A0A1H3JQF7)
  (6R)-5,10-methylene-5,6,7,8-tetrahydrofolate + NADP(+) = (6R)-5,10-methenyltetrahydrofolate + NADPH [RHEA:22812]
  (6R)-5,10-methenyltetrahydrofolate + H2O = (6R)-10-formyltetrahydrofolate + H(+) [RHEA:23700]
Member: methenyltetrahydrofolate cyclohydrolase (EC 3.5.4.9); methylenetetrahydrofolate dehydrogenase (NADP(+)) (EC 1.5.1.5). Genes: folD (SAMN05216554_1055, A0A1H3LN32)
  (6R)-5,10-methenyltetrahydrofolate + H2O = (6R)-10-formyltetrahydrofolate + H(+) [RHEA:23700]
  (6R)-5,10-methylene-5,6,7,8-tetrahydrofolate + NADP(+) = (6R)-5,10-methenyltetrahydrofolate + NADPH [RHEA:22812]
Other members. Genes: SAMN05216554_3412 (A0A1H3SA73)

Pathway: tetrahydrofolate interconversion (one-carbon metabolism) in Herbiconiux ginsengi.
